# Flagellar assembly - Pandoraea sputorum
KEGG pathway pspu02040
Organism: Pandoraea sputorum (Prokaryotes > Bacteria > Betaproteobacteria > Pandoraea)
Derived from the reference map by orthology, which does not show that the pathway is active here.
Only part of this genome's gene assignments is listed here.
Class: Cellular Processes > Cell motility

[Genes]
* NA29_25760: flagellar basal body P-ring formation protein FlgA [K02386]
* NA29_03815: flagellar basal-body rod protein FlgB [K02387]
* NA29_03810: flagellar basal-body rod protein FlgC [K02388]
* flgD (NA29_03805): flagellar basal-body rod modification protein FlgD [K02389]
* NA29_03800: flagellar hook protein FlgE [K02390]
* flgF (NA29_03795): flagellar basal-body rod protein FlgF [K02391]
* NA29_03790: flagellar basal-body rod protein FlgG [K02392]
* NA29_03600: hypothetical protein [K02393]
* NA29_03780: flagellar P-ring protein FlgI [K02394]
* NA29_03775: peptidoglycan hydrolase FlgJ [K02395]
* NA29_03770: flagellar hook-associated protein 1 [K02396]
* NA29_03765: flagellar hook-associated protein 3 FlgL [K02397]
* NA29_03825: negative regulator of flagellin synthesis FlgM [K02398]
* NA29_03830: flagellar biosynthesis protein FlgN [K02399]
* NA29_03865: flagellar biosynthesis protein FlhA [K02400]
* NA29_03870: flagellar biosynthesis protein FlhB [K02401]
* NA29_03940: flagellar transcriptional activator FlhC [K02402]
* NA29_03945: flagellar transcriptional activator FlhD [K02403]
* NA29_03850: RNA polymerase sigma factor FliA [K02405]
* NA29_03660: flagellin [K02406]
* NA29_03665: flagellar hook-associated protein 2 [K02407]
* NA29_03695: flagellar hook-basal body complex protein FliE [K02408]
* NA29_03700: flagellar M-ring protein FliF [K02409]
* NA29_03705: flagellar motor switch protein FliG [K02410]
* NA29_03710: hypothetical protein [K02411]
* NA29_03715: flagellar protein export ATPase FliI [K02412; EC 7.4.2.8]
* NA29_03720: flagellar protein FliJ [K02413]
* NA29_03725: flagellar hook-length control protein FliK [K02414]
* NA29_03730: flagellar protein FliL [K02415]
* NA29_03735: flagellar motor switch protein FliM [K02416]
* NA29_03740: flagellar motor switch protein FliN [K02417]
* NA29_03745: flagellar biosynthetic protein FliO [K02418]
* NA29_03750: flagellar biosynthetic protein FliP [K02419]
* NA29_03755: EscS/YscS/HrcS family type III secretion system export apparatus protein [K02420]
* NA29_03760: flagellar biosynthetic protein FliR [K02421]
* NA29_03670: flagellar secretion chaperone FliS [K02422]
* NA29_03675: flagellar protein FliT [K02423]
* NA29_18405: L-cystine transport system substrate-binding protein [K02424]
* NA29_03935: chemotaxis protein MotA [K02556]
* motB (NA29_03930): chemotaxis protein MotB [K02557]
* NA29_12205: RNA polymerase primary sigma factor [K03086]
* NA29_07050: RNA polymerase sigma-54 factor [K03092]
